Organism: Actinomadura rayongensis. Proteins placed by automatic annotation (unreviewed entries).

Sub-pathway: 2-hydroxy-3-oxobutyl phosphate from D-ribulose 5-phosphate
Step 1 of 1: 3,4-dihydroxy-2-butanone-4-phosphate synthase (EC 4.1.99.12); GTP cyclohydrolase II (EC 3.5.4.25). Genes: ribBA (GQ466_08135, A0A6I4W3J3)
  D-ribulose 5-phosphate = (2S)-2-hydroxy-3-oxobutyl phosphate + formate + H(+) [RHEA:18457]
  GTP + 4 H2O = 2,5-diamino-6-hydroxy-4-(5-phosphoribosylamino)-pyrimidine + formate + 2 phosphate + 3 H(+) [RHEA:23704]

Sub-pathway: riboflavin from 2-hydroxy-3-oxobutyl phosphate and 5-amino-6-(D-ribitylamino)uracil
Step 1 of 2: 6,7-dimethyl-8-ribityllumazine synthase (EC 2.5.1.78). Genes: ribH (GQ466_08140, A0A6I4WAA4)
  (2S)-2-hydroxy-3-oxobutyl phosphate + 5-amino-6-(D-ribitylamino)uracil = 6,7-dimethyl-8-(1-D-ribityl)lumazine + phosphate + 2 H2O + H(+) [RHEA:26152]

Pathway: riboflavin biosynthesis (cofactor biosynthesis) in Actinomadura rayongensis.
